MapMan bin: Coenzyme metabolism > iron-sulfur cluster assembly machinery > mitochondrial ISC system > transfer phase
Species: Oryza sativa Kitaake
Database: MapMan bin assignment (PLAZA 5.0)
Identifier: 7.11.2.2
Parent bin: Coenzyme metabolism > iron-sulfur cluster assembly machinery > mitochondrial ISC system
Child terms with annotated genes: Coenzyme metabolism > iron-sulfur cluster assembly machinery > mitochondrial ISC system > transfer phase > scaffold protein (ISC-A) (2); Coenzyme metabolism > iron-sulfur cluster assembly machinery > mitochondrial ISC system > transfer phase > scaffold protein (NFU4/5) (1); Coenzyme metabolism > iron-sulfur cluster assembly machinery > mitochondrial ISC system > transfer phase > assembly factor (INDL) (1); Coenzyme metabolism > iron-sulfur cluster assembly machinery > mitochondrial ISC system > transfer phase > assembly factor (IBA57) (1); Coenzyme metabolism > iron-sulfur cluster assembly machinery > mitochondrial ISC system > transfer phase > chaperone (HSCA) (3); Coenzyme metabolism > iron-sulfur cluster assembly machinery > mitochondrial ISC system > transfer phase > chaperone (HSCB) (1)

Coenzyme metabolism > iron-sulfur cluster assembly machinery > mitochondrial ISC system > transfer phase > scaffold protein (ISC-A) (2):
OsKitaake12g130500, OsKitaake01g004400

Coenzyme metabolism > iron-sulfur cluster assembly machinery > mitochondrial ISC system > transfer phase > scaffold protein (NFU4/5) (1):
- OsKitaake05g042400

Coenzyme metabolism > iron-sulfur cluster assembly machinery > mitochondrial ISC system > transfer phase > assembly factor (INDL) (1):
- OsKitaake03g263200

Coenzyme metabolism > iron-sulfur cluster assembly machinery > mitochondrial ISC system > transfer phase > assembly factor (IBA57) (1):
- OsKitaake06g023700

Coenzyme metabolism > iron-sulfur cluster assembly machinery > mitochondrial ISC system > transfer phase > chaperone (HSCA) (3):
- OsKitaake02g351000
- OsKitaake03g012200
- OsKitaake09g148500

Coenzyme metabolism > iron-sulfur cluster assembly machinery > mitochondrial ISC system > transfer phase > chaperone (HSCB) (1):
OsKitaake12g120500
